Viral life cycle - HIV-1 - Acidianus ambivalens
KEGG pathway aamb03250
Organism: Acidianus ambivalens (Prokaryotes > Archaea > Thermoproteota > Acidianus)
Genes are placed on KEGG's reference pathway by orthology. The organism may not use every step.
Class: Genetic Information Processing > Information processing in viruses

Genes:
* D1866_11340: DNA-binding protein [K15171]
* D1866_01380: transcription elongation factor Spt5 [K15172]
* D1866_01595: AAA family ATPase [K12196]
